Carbamoyl phosphate degradation in Desulfosporosinus acididurans

Class: Metabolic intermediate metabolism. Proteins placed by automatic annotation (unreviewed entries).

Sub-pathway: CO(2) and NH(3) from carbamoyl phosphate
Step 1 of 1: carbamate kinase (EC 2.7.2.2). Genes: arcC1 (DEAC_c41500, A0A0J1IGW8)
  hydrogencarbonate + NH4(+) + ATP = carbamoyl phosphate + ADP + H2O + H(+) [RHEA:10152]
